UMP biosynthesis via de novo pathway in Deinococcus arboris

Class: Pyrimidine metabolism. Proteins placed by automatic annotation (unreviewed entries).

Sub-pathway: (S)-dihydroorotate from bicarbonate
Step 1 of 3: carbamoyl-phosphate synthase (glutamine-hydrolyzing) (EC 6.3.5.5); glutaminase (EC 3.5.1.2). Genes: carA (GO986_12870, A0A7C9I084)
  hydrogencarbonate + L-glutamine + 2 ATP + H2O = carbamoyl phosphate + L-glutamate + 2 ADP + phosphate + 2 H(+) [RHEA:18633]
  L-glutamine + H2O = L-glutamate + NH4(+) [RHEA:15889]
Step 1 of 3: carbamoyl-phosphate synthase (glutamine-hydrolyzing) (EC 6.3.5.5); carbamoyl-phosphate synthase (ammonia) (EC 6.3.4.16). Genes: carB (GO986_12945, A0A7C9HSB1)
  hydrogencarbonate + L-glutamine + 2 ATP + H2O = carbamoyl phosphate + L-glutamate + 2 ADP + phosphate + 2 H(+) [RHEA:18633]
  hydrogencarbonate + NH4(+) + 2 ATP = carbamoyl phosphate + 2 ADP + phosphate + 2 H(+) [RHEA:18029]
Step 2 of 3: aspartate carbamoyltransferase (EC 2.1.3.2). Genes: pyrB (GO986_03410, A0A7C9HWW1)
  carbamoyl phosphate + L-aspartate = N-carbamoyl-L-aspartate + phosphate + H(+) [RHEA:20013]
Step 3 of 3: dihydroorotase (EC 3.5.2.3). Genes: pyrC (GO986_03430, A0A7C9HQ07)
  (S)-dihydroorotate + H2O = N-carbamoyl-L-aspartate + H(+) [RHEA:24296]

Sub-pathway: orotate from (S)-dihydroorotate (quinone route)
Step 1 of 1: dihydroorotate dehydrogenase (quinone) (EC 1.3.5.2). Genes: pyrD (GO986_09625, A0A7C9M699)
  (S)-dihydroorotate + a quinone = orotate + a quinol [RHEA:30187]

Sub-pathway: UMP from orotate
Step 1 of 2: orotate phosphoribosyltransferase (EC 2.4.2.10). Genes: pyrE (GO986_03200, A0A7C9I8S6)
  orotidine 5'-phosphate + diphosphate = orotate + 5-phospho-alpha-D-ribose 1-diphosphate [RHEA:10380]
Step 2 of 2: orotidine-5'-phosphate decarboxylase (EC 4.1.1.23). Genes: pyrF (GO986_21325, A0A7C9LXL6)
  orotidine 5'-phosphate + H(+) = UMP + CO2 [RHEA:11596]
